Pathway: Inositol phosphate metabolism - Bacillus velezensis YAU B9601-Y2
KEGG pathway bqy00562
Organism: Bacillus velezensis YAU B9601-Y2 (Prokaryotes > Bacteria > Bacilli > Bacillus)
The steps and any description are KEGG's general ones. This genome's genes are matched to them by orthology.
Class: Metabolism > Carbohydrate metabolism

## Reactions
* 1D-myo-Inositol 3-phosphate => myo-Inositol. 1D-myo-Inositol 3-phosphate + H2O <=> myo-Inositol + Orthophosphate (R01187, EC 3.1.3.25). Catalysed by myo-inositol-1(or 4)-monophosphatase: ppnK (MUS_0168), suhB (MUS_1565).
* Inositol 1-phosphate => myo-Inositol. Inositol 1-phosphate + H2O <=> myo-Inositol + Orthophosphate (R01185, EC 3.1.3.25). Catalysed by myo-inositol-1(or 4)-monophosphatase: ppnK, suhB.
* myo-Inositol <=> 2,4,6/3,5-Pentahydroxycyclohexanone. myo-Inositol + NAD+ <=> 2,4,6/3,5-Pentahydroxycyclohexanone + NADH + H+ (R01183, EC 1.1.1.18). Catalysed by myo-inositol 2-dehydrogenase / D-chiro-inositol 1-dehydrogenase: iolG (MUS_4361).
* 2,4,6/3,5-Pentahydroxycyclohexanone <=> 3D-3,5/4-Trihydroxycyclohexane-1,2-dione. 2,4,6/3,5-Pentahydroxycyclohexanone <=> 3D-3,5/4-Trihydroxycyclohexane-1,2-dione + H2O (R02782, EC 4.2.1.44). Catalysed by inosose dehydratase: iolE (MUS_4363).
* 3D-3,5/4-Trihydroxycyclohexane-1,2-dione => 5-Deoxy-D-glucuronate. 3D-3,5/4-Trihydroxycyclohexane-1,2-dione + H2O <=> 5-Deoxy-D-glucuronate (R08603, EC 3.7.1.22). Catalysed by 3D-(3,5/4)-trihydroxycyclohexane-1,2-dione acylhydrolase (decyclizing): iolD (MUS_4364).
* 5-Deoxy-D-glucuronate <=> 2-Deoxy-5-keto-D-gluconic acid (R08503, EC 5.3.1.30). Catalysed by 5-deoxy-glucuronate isomerase: iolB (MUS_4366).
* 2-Deoxy-5-keto-D-gluconic acid => 2-Deoxy-5-keto-D-gluconic acid 6-phosphate. 2-Deoxy-5-keto-D-gluconic acid + ATP <=> 2-Deoxy-5-keto-D-gluconic acid 6-phosphate + ADP (R05661, EC 2.7.1.92). Catalysed by 5-dehydro-2-deoxygluconokinase: iolC (MUS_4365).
* 2-Deoxy-5-keto-D-gluconic acid 6-phosphate => Glycerone phosphate + 3-Oxopropanoate. 2-Deoxy-5-keto-D-gluconic acid 6-phosphate <=> 3-Oxopropanoate + Glycerone phosphate (R05378, EC 4.1.2.29). Catalysed by 6-phospho-5-dehydro-2-deoxy-D-gluconate aldolase: fbaB (MUS_4358).
* 3-Oxopropanoate => Acetyl-CoA. 3-Oxopropanoate + CoA + NAD+ <=> Acetyl-CoA + CO2 + NADH + H+ (R00705, EC 1.2.1.18, 1.2.1.27). Catalysed by malonate-semialdehyde dehydrogenase (acetylating) / methylmalonate-semialdehyde dehydrogenase: iolA (MUS_4367).
* 3-Oxopropanoate => Acetyl-CoA. 3-Oxopropanoate + CoA + NADP+ <=> Acetyl-CoA + CO2 + NADPH + H+ (R00706, EC 1.2.1.18). Catalysed by malonate-semialdehyde dehydrogenase (acetylating) / methylmalonate-semialdehyde dehydrogenase: iolA.
* Glycerone phosphate => D-Glyceraldehyde 3-phosphate. D-Glyceraldehyde 3-phosphate <=> Glycerone phosphate (R01015, EC 5.3.1.1). Catalysed by triosephosphate isomerase (TIM): tpiA (MUS_3722).
* myo-Inositol 4-phosphate => myo-Inositol. myo-Inositol 4-phosphate + H2O <=> myo-Inositol + Orthophosphate (R01186, EC 3.1.3.25). Catalysed by myo-inositol-1(or 4)-monophosphatase: ppnK, suhB.
* Phytic acid => D-myo-Inositol 1,2,4,5,6-pentakisphosphate. Phytic acid + H2O <=> D-myo-Inositol 1,2,4,5,6-pentakisphosphate + Orthophosphate (R03371, EC 3.1.3.8). Catalysed by 3-phytase: phy (MUS_2344).
* 1D-chiro-Inositol <=> 1-Keto-D-chiro-inositol. 1D-chiro-Inositol + NAD+ <=> 1-Keto-D-chiro-inositol + NADH + H+ (R09951, EC 1.1.1.369). Catalysed by myo-inositol 2-dehydrogenase / D-chiro-inositol 1-dehydrogenase: iolG.
* 1-Keto-D-chiro-inositol <=> 2,4,6/3,5-Pentahydroxycyclohexanone (R09952, EC 5.3.99.11). Catalysed by 2-keto-myo-inositol isomerase: iolI (MUS_4359).
* scyllo-Inositol <=> 2,4,6/3,5-Pentahydroxycyclohexanone. scyllo-Inositol + NAD+ <=> 2,4,6/3,5-Pentahydroxycyclohexanone + NADH + H+ (R09953, EC 1.1.1.370). Catalysed by scyllo-inositol 2-dehydrogenase (NAD+): yisS (MUS_1133).
* scyllo-Inositol <=> 2,4,6/3,5-Pentahydroxycyclohexanone. scyllo-Inositol + NADP+ <=> 2,4,6/3,5-Pentahydroxycyclohexanone + NADPH + H+ (R09954, EC 1.1.1.371, 1.1.1.-). Catalysed by scyllo-inositol 2-dehydrogenase (NADP+): yvaA (MUS_3672); scyllo-inositol 2-dehydrogenase (NADP+): yulF (MUS_3396).
